DNA replication in Roseateles chitinivorans

Class: Genetic information processing. Proteins placed by automatic annotation (unreviewed entries).

Member: ribonucleoside-diphosphate reductase (EC 1.17.4.1). Genes: CS062_00530 (A0A2G9CFC4), CS062_00525 (A0A2G9CHF3)
  a 2'-deoxyribonucleoside 5'-diphosphate + [thioredoxin]-disulfide + H2O = a ribonucleoside 5'-diphosphate + [thioredoxin]-dithiol [RHEA:23252]
